A KEGG organism pathway
Organism: Lepidochelys kempii (Atlantic ridley) (Eukaryotes > Animals > Reptiles > Testudines)
Projected from a reference pathway through KEGG orthologs, so not all of it need apply to this organism.
Only part of this genome's gene assignments is listed here.

## Reactions
  2-Aminoethylphosphonate => CMP-2-aminoethylphosphonate. CTP + 2-Aminoethylphosphonate <=> Diphosphate + CMP-2-aminoethylphosphonate (R04247, EC 2.7.7.14). Catalysed by ethanolamine-phosphate cytidylyltransferase: PCYT2 (140898195).
  CMP-2-aminoethylphosphonate => Diacylglyceryl-2-aminoethylphosphonate. CMP-2-aminoethylphosphonate + 1,2-Diacyl-sn-glycerol <=> CMP + Diacylglyceryl-2-aminoethylphosphonate (R04920, EC 2.7.8.1). Catalysed by ethanolaminephosphotransferase: SELENOI (140908432); choline/ethanolamine phosphotransferase: CEPT1 (140901277).
  N-Trimethyl-2-aminoethylphosphonate => CMP-N-trimethyl-2-aminoethylphosphonate. CTP + N-Trimethyl-2-aminoethylphosphonate <=> Diphosphate + CMP-N-trimethyl-2-aminoethylphosphonate (R02590, EC 2.7.7.15). Catalysed by choline-phosphate cytidylyltransferase: PCYT1B (140916277), PCYT1A (140917059).
  CMP-N-trimethyl-2-aminoethylphosphonate => Diacylglyceryl-N-trimethyl-2-aminoethylphosphonate. CMP-N-trimethyl-2-aminoethylphosphonate + 1,2-Diacyl-sn-glycerol <=> CMP + Diacylglyceryl-N-trimethyl-2-aminoethylphosphonate (R04922, EC 2.7.8.2). Catalysed by choline/ethanolamine phosphotransferase: CEPT1.

Name of this pathway: Phosphonate and phosphinate metabolism - Lepidochelys kempii (Atlantic ridley)
KEGG pathway lkp00440
Class: Metabolism > Metabolism of other amino acids

Natural products containing carbon-phosphorous bonds, so-called C-P compounds, are derivatives of phosphonate and phosphinate with substitution of alkyl group for hydrogen of phosphorus-hydrogen bonds. C-P compounds have been found in many organisms, but only protists and bacteria, mostly Actinobacteria, have biosynthetic capacity. A common reaction in the biosynthetic pathway is C-P bond forming reaction from phosphoenolpyruvate (PEP) to phosphonopyruvate (PnPy) catalyzed by PEP phosphomutase. 2-Aminoethylphosphonate (AEP) is the most abundant C-P compound in the natural world. AEP derivatives include phosphonoprotein, phosphonoglycan, and phosphonolipid. Other known C-P compounds are bioactive substances used in medicine (antibiotics) and agriculture (herbicide) such as fosfomycin, FR-33289, rhizocticin, and bialaphos.
